A KEGG organism pathway
Organism: Pollicipes pollicipes (gooseneck barnacle) (Eukaryotes > Animals > other Arthropods > Crustaceans)
Genes are placed on KEGG's reference pathway by orthology. The organism may not use every step.

Reaction sequence 1:
(1) Pyruvate + Thiamin diphosphate => 2-(alpha-Hydroxyethyl)thiamine diphosphate. Pyruvate + Thiamin diphosphate <=> 2-(alpha-Hydroxyethyl)thiamine diphosphate + CO2 (R00014, EC 1.2.4.1). Catalysed by pyruvate dehydrogenase E1 component subunit alpha: 119107366, 119103526; pyruvate dehydrogenase E1 component subunit beta: 119110877, 119110883.
(2) 2-(alpha-Hydroxyethyl)thiamine diphosphate + Enzyme N6-(lipoyl)lysine <=> [Dihydrolipoyllysine-residue acetyltransferase] S-acetyldihydrolipoyllysine + Thiamin diphosphate (R03270, EC 1.2.4.1). Catalysed by pyruvate dehydrogenase E1 component subunit alpha: 119107366, 119103526; pyruvate dehydrogenase E1 component subunit beta: 119110877, 119110883.
(3) [Dihydrolipoyllysine-residue acetyltransferase] S-acetyldihydrolipoyllysine <=> Acetyl-CoA + Enzyme N6-(dihydrolipoyl)lysine. Acetyl-CoA + Enzyme N6-(dihydrolipoyl)lysine <=> CoA + [Dihydrolipoyllysine-residue acetyltransferase] S-acetyldihydrolipoyllysine (R02569, EC 2.3.1.12). Catalysed by pyruvate dehydrogenase E2 component (dihydrolipoyllysine-residue acetyltransferase): muc (119091854).
- Alternative to steps 1-3: Pyruvate => Acetyl-CoA. Pyruvate + CoA + NAD+ <=> Acetyl-CoA + CO2 + NADH + H+ (R00209, EC 1.2.1.104). Catalysed by pyruvate dehydrogenase E1 component subunit alpha: 119107366, 119103526; pyruvate dehydrogenase E1 component subunit beta: 119110877, 119110883; dihydrolipoyl dehydrogenase: 119089734; pyruvate dehydrogenase E2 component (dihydrolipoyllysine-residue acetyltransferase): muc.
(4) Enzyme N6-(dihydrolipoyl)lysine <=> Enzyme N6-(lipoyl)lysine. Enzyme N6-(dihydrolipoyl)lysine + NAD+ <=> Enzyme N6-(lipoyl)lysine + NADH + H+ (R07618, EC 1.8.1.4). Catalysed by dihydrolipoyl dehydrogenase: 119089734.

Further reactions:
- (S)-Malate <=> Pyruvate + CO2. (S)-Malate + NADP+ <=> Pyruvate + CO2 + NADPH + H+ (R00216, EC 1.1.1.40). Catalysed by malate dehydrogenase (oxaloacetate-decarboxylating)(NADP+): 119100920, 119102581.
- Oxaloacetate <=> (S)-Malate. (S)-Malate + NAD+ <=> Oxaloacetate + NADH + H+ (R00342, EC 1.1.1.37). Catalysed by malate dehydrogenase: 119099970, 119100714, 119100716; malate dehydrogenase: Mdh2 (119110232).
- Phosphoenolpyruvate => Pyruvate. ATP + Pyruvate <=> ADP + Phosphoenolpyruvate (R00200, EC 2.7.1.40). Catalysed by pyruvate kinase: 119096102, 119096103, 119113672, 119113674.
- Acetyl phosphate => Acetate. Acetyl phosphate + H2O <=> Acetate + Orthophosphate (R00317, EC 3.6.1.7). Catalysed by acylphosphatase: 119089607, 119089768, 119103708.
- Acetate <=> Acetyl adenylate. ATP + Acetate <=> Diphosphate + Acetyl adenylate (R00316, EC 6.2.1.1). Catalysed by acetyl-CoA synthetase: 119105811, 119099256, 119103660, 119103671.
- Acetyl adenylate <=> Acetyl-CoA. Acetyl adenylate + CoA <=> AMP + Acetyl-CoA (R00236, EC 6.2.1.1). Catalysed by acetyl-CoA synthetase: 119105811, 119099256, 119103660, 119103671.
- Acetyl-CoA => Acetoacetyl-CoA. 2 Acetyl-CoA <=> CoA + Acetoacetyl-CoA (R00238, EC 2.3.1.9). Catalysed by acetyl-CoA C-acetyltransferase: Acat2 (119103267), 119103394, 119103395.
- Pyruvate => Oxaloacetate. ATP + Pyruvate + HCO3- <=> ADP + Orthophosphate + Oxaloacetate (R00344, EC 6.4.1.1). Catalysed by pyruvate carboxylase: 119107244, 119108265, 119108271.
- Acetyl-CoA => Malonyl-CoA. ATP + Acetyl-CoA + HCO3- <=> ADP + Orthophosphate + Malonyl-CoA (R00742, EC 6.4.1.2). Catalysed by acetyl-CoA carboxylase / biotin carboxylase 1: ACC (119107492).
- Phosphoenolpyruvate => Pyruvate. Nucleoside triphosphate + Pyruvate <=> NDP + Phosphoenolpyruvate (R02320, EC 2.7.1.40). Catalysed by pyruvate kinase: 119096102, 119096103, 119113672, 119113674.
- Oxaloacetate <=> Phosphoenolpyruvate. GTP + Oxaloacetate <=> GDP + Phosphoenolpyruvate + CO2 (R00431, EC 4.1.1.32). Catalysed by phosphoenolpyruvate carboxykinase (GTP): 119099761, 119090891, 119101136.
- Oxaloacetate <=> Phosphoenolpyruvate. ITP + Oxaloacetate <=> IDP + Phosphoenolpyruvate + CO2 (R00726, EC 4.1.1.32). Catalysed by phosphoenolpyruvate carboxykinase (GTP): 119099761, 119090891, 119101136.
- (S)-Malate <=> Fumarate. (S)-Malate <=> Fumarate + H2O (R01082, EC 4.2.1.2). Catalysed by fumarate hydratase, class II: 119109444.
- Ethanol <=> Acetaldehyde. Ethanol + NADP+ <=> Acetaldehyde + NADPH + H+ (R00746, EC 1.1.1.2). Catalysed by alcohol dehydrogenase (NADP+): 119089465, 119109213, 119109214, 119109474, 119110401, 119110403, 119102013, 119102014, 119094979.
- Acetaldehyde <=> Acetate. Acetaldehyde + NAD+ + H2O <=> Acetate + NADH + H+ (R00710, EC 1.2.1.3). Catalysed by aldehyde dehydrogenase (NAD+): 119091713, 119113687, 119113735; aldehyde dehydrogenase family 9 member A1: 119110450, 119110456; aldehyde dehydrogenase family 7 member A1: Aldh7A1 (119109448).
- Ethanol <=> Acetaldehyde. Ethanol + NAD+ <=> Acetaldehyde + NADH + H+ (R00754, EC 1.1.1.1). Catalysed by S-(hydroxymethyl)glutathione dehydrogenase / alcohol dehydrogenase: Fdh (119110272).
- (R)-S-Lactoylglutathione => (R)-Lactate. (R)-S-Lactoylglutathione + H2O <=> Glutathione + (R)-Lactate (R01736, EC 3.1.2.6). Catalysed by hydroxyacylglutathione hydrolase: 119104401, 119104454, 119104659.
- (R)-Lactaldehyde <=> Methylglyoxal. (R)-Lactaldehyde + NAD+ <=> Methylglyoxal + NADH + H+ (R02527, EC 1.1.1.79). Catalysed by glyoxylate/hydroxypyruvate reductase: 119104871.
- (R)-S-Lactoylglutathione <=> Methylglyoxal. (R)-S-Lactoylglutathione <=> Glutathione + Methylglyoxal (R02530, EC 4.4.1.5). Catalysed by lactoylglutathione lyase: 119089529, Glo1 (119104827).

Compounds on the reference map, across all species:
Pyruvate; Acetyl-CoA; Acetate; Oxaloacetate; Succinate; Formate; Thiamin diphosphate; Phosphoenolpyruvate; Malonyl-CoA; Acetaldehyde; Fumarate; (S)-Malate; (S)-Lactate; Acetyl phosphate; (R)-Lactate; Acetoacetyl-CoA; (S)-Lactaldehyde; Ethanol; Methylglyoxal; (R)-Lactaldehyde; (R)-2-Hydroxybutane-1,2,4-tricarboxylate; (R)-2-Ethylmalate; alpha-Isopropylmalate; Acetylenedicarboxylate; (R)-S-Lactoylglutathione; 2-Hydroxyethylenedicarboxylate; 2-(alpha-Hydroxyethyl)thiamine diphosphate; Acetyl adenylate; 2-Propylmalate; Enzyme N6-(lipoyl)lysine; Enzyme N6-(dihydrolipoyl)lysine; [Dihydrolipoyllysine-residue acetyltransferase] S-acetyldihydrolipoyllysine

This pathway is Pyruvate metabolism - Pollicipes pollicipes (gooseneck barnacle).
KEGG pathway ppoi00620
Class: Metabolism > Carbohydrate metabolism

Modules complete in this genome:
- Pyruvate oxidation, pyruvate => acetyl-CoA (M00307)

Related pathways:
- Glycolysis / Gluconeogenesis; Citrate cycle (TCA cycle); Fatty acid biosynthesis; Alanine, aspartate and glutamate metabolism; Glycine, serine and threonine metabolism; Valine, leucine and isoleucine biosynthesis; Glyoxylate and dicarboxylate metabolism; Propanoate metabolism; Butanoate metabolism; Nicotinate and nicotinamide metabolism
